Glycogen biosynthesis in Actinomadura rubrisoli

Class: Glycan biosynthesis. Proteins placed by automatic annotation (unreviewed entries).

Member: maltokinase (EC 2.7.1.175). Genes: E1298_45900 (A0A4R4ZUF0), E1298_17620 (A0A4R5BQI2)
  D-maltose + ATP = alpha-maltose 1-phosphate + ADP + H(+) [RHEA:31915]
Other members. Genes: glgB (E1298_17635, A0A4V2YWP9)
